Organism: Micromonospora pallida. Proteins placed by automatic annotation (unreviewed entries).

Sub-pathway: iminoaspartate from L-aspartate (oxidase route)
Step 1 of 1: L-aspartate oxidase (EC 1.4.3.16). Genes: GA0074692_5584 (A0A1C6TE84)
  L-aspartate + O2 = iminosuccinate + H2O2 [RHEA:25876]

Sub-pathway: nicotinate D-ribonucleotide from nicotinate
Step 1 of 1: nicotinate phosphoribosyltransferase (EC 6.3.4.21). Genes: GA0074692_3906 (A0A1C6SYQ5)
  5-phospho-alpha-D-ribose 1-diphosphate + nicotinate + ATP + H2O = nicotinate beta-D-ribonucleotide + ADP + phosphate + diphosphate [RHEA:36163]

Sub-pathway: quinolinate from L-kynurenine
Step 1 of 3: kynurenine 3-monooxygenase (EC 1.14.13.9). Genes: kmo (GA0074692_2120, A0A1C6S9W1)
  L-kynurenine + NADPH + O2 + H(+) = 3-hydroxy-L-kynurenine + NADP(+) + H2O [RHEA:20545]
Step 2 of 3: kynureninase (EC 3.7.1.3). Genes: kynU (GA0074692_1648, A0A1C6S311)
  3-hydroxy-L-kynurenine + H2O = 3-hydroxyanthranilate + L-alanine + H(+) [RHEA:25143]
  L-kynurenine + H2O = anthranilate + L-alanine + H(+) [RHEA:16813]

Sub-pathway: quinolinate from iminoaspartate
Step 1 of 1: quinolinate synthase (EC 2.5.1.72). Genes: nadA (GA0074692_0285, A0A1C6RLI0)
  iminosuccinate + dihydroxyacetone phosphate = quinolinate + phosphate + 2 H2O + H(+) [RHEA:25888]

Sub-pathway: nicotinate D-ribonucleotide from quinolinate
Step 1 of 1: nicotinate-nucleotide diphosphorylase (carboxylating) (EC 2.4.2.19). Genes: GA0074692_5585 (A0A1C6TE38)
  nicotinate beta-D-ribonucleotide + CO2 + diphosphate = quinolinate + 5-phospho-alpha-D-ribose 1-diphosphate + 2 H(+) [RHEA:12733]

Sub-pathway: deamido-NAD(+) from nicotinate D-ribonucleotide
Step 1 of 1: nicotinate-nucleotide adenylyltransferase (EC 2.7.7.18). Genes: nadD (GA0074692_6586, A0A1C6TK47)
  nicotinate beta-D-ribonucleotide + ATP + H(+) = deamido-NAD(+) + diphosphate [RHEA:22860]

Sub-pathway: NAD(+) from deamido-NAD(+) (L-Gln route)
Step 1 of 1: NAD(+) synthase (glutamine-hydrolyzing) (EC 6.3.5.1). Genes: nadE (GA0074692_0237, A0A1C6RKK5)
  deamido-NAD(+) + L-glutamine + ATP + H2O = L-glutamate + AMP + diphosphate + NAD(+) + H(+) [RHEA:24384]

Pathway: NAD(+) biosynthesis (cofactor biosynthesis) in Micromonospora pallida.
